Glutathione biosynthesis in Pseudoalteromonas rubra

Class: Sulfur metabolism. Proteins placed by automatic annotation (unreviewed entries).

Sub-pathway: glutathione from L-cysteine and L-glutamate
Step 1 of 2: glutamate--cysteine ligase (EC 6.3.2.2). Genes: gshA (TW77_19605, A0A0F4QF69)
  L-cysteine + L-glutamate + ATP = gamma-L-glutamyl-L-cysteine + ADP + phosphate + H(+) [RHEA:13285]
Step 2 of 2: glutathione synthase (EC 6.3.2.3). Genes: gshB (TW77_00780, A0A0F4R0I0), gshB (TW77_00195, A0A0F4R3G5)
  gamma-L-glutamyl-L-cysteine + glycine + ATP = glutathione + ADP + phosphate + H(+) [RHEA:13557]
